Carotenoid biosynthesis - Stutzerimonas stutzeri CCUG 29243
KEGG pathway psc00906
Organism: Stutzerimonas stutzeri CCUG 29243 (Prokaryotes > Bacteria > other Gammaproteobacteria > Stutzerimonas)
Derived from the reference map by orthology, which does not show that the pathway is active here.
Class: Metabolism > Metabolism of terpenoids and polyketides

[Lycopene biosynthesis, geranylgeranyl-PP => lycopene (module M00097, complete in this genome)]
(1) Geranylgeranyl diphosphate => Prephytoene diphosphate. 2 Geranylgeranyl diphosphate <=> Diphosphate + Prephytoene diphosphate (R02065, EC 2.5.1.32). Catalysed by 15-cis-phytoene synthase: A458_02105.
(2) Prephytoene diphosphate => 15-cis-Phytoene. Prephytoene diphosphate <=> Diphosphate + 15-cis-Phytoene (R04218, EC 2.5.1.32). Catalysed by 15-cis-phytoene synthase: A458_02105.
(3) 15-cis-Phytoene => 15,9'-dicis-Phytofluene. Reaction R09653. No gene is listed for this step.
(4) 15,9'-dicis-Phytofluene => 9,15,9'-tricis-zeta-Carotene. Reaction R09654. No gene is listed for this step.
(5) 9,15,9'-tricis-zeta-Carotene => 9,9'-dicis-zeta-Carotene. Reaction R09655. No gene is listed for this step.
(6) 9,9'-dicis-zeta-Carotene => 7,9,9'-tricis-Neurosporene. Reaction R09656. No gene is listed for this step.
(7) 7,9,9'-tricis-Neurosporene => 7,9,7',9'-tetracis-Lycopene. Reaction R09658. No gene is listed for this step.
(8) 7,9,7',9'-tetracis-Lycopene => Lycopene. Reaction R07512. No gene is listed for this step.
(9) From the product of step 2: 15-cis-Phytoene => all-trans-Phytofluene. 15-cis-Phytoene + Acceptor <=> all-trans-Phytofluene + Reduced acceptor (R09692, EC 1.3.99.28, 1.3.99.29, 1.3.99.31). Catalysed by phytoene desaturase: A458_02100.
(10) all-trans-Phytofluene => all-trans-zeta-Carotene. all-trans-Phytofluene + Acceptor <=> all-trans-zeta-Carotene + Reduced acceptor (R04787, EC 1.3.99.28, 1.3.99.29, 1.3.99.31). Catalysed by phytoene desaturase: A458_02100.
(11) all-trans-zeta-Carotene => all-trans-Neurosporene. all-trans-zeta-Carotene + Reduced acceptor + Oxygen <=> all-trans-Neurosporene + 2 H2O + Acceptor (R04798, EC 1.3.99.26, 1.3.99.28, 1.3.99.31). Catalysed by phytoene desaturase: A458_02100.
(12) all-trans-Neurosporene => Lycopene. all-trans-Neurosporene + Reduced acceptor + Oxygen <=> Lycopene + Acceptor + 2 H2O (R04800, EC 1.3.99.26, 1.3.99.31). Catalysed by phytoene desaturase: A458_02100.

[Zeaxanthin biosynthesis, lycopene => beta-carotene => zeaxanthin (module M01045, complete in this genome)]
(1) Lycopene <=> gamma-Carotene (R05341, EC 5.5.1.19). Catalysed by lycopene beta-cyclase: A458_02095.
(2) gamma-Carotene <=> beta-Carotene (R03824, EC 5.5.1.19). Catalysed by lycopene beta-cyclase: A458_02095.
(3) beta-Carotene => beta-Cryptoxanthin. beta-Carotene + 2 Reduced ferredoxin + H+ + Oxygen <=> beta-Cryptoxanthin + 2 Oxidized ferredoxin + H2O (R07558, EC 1.14.15.24). Catalysed by beta-carotene 3-hydroxylase: A458_02110.
(4) beta-Cryptoxanthin => Zeaxanthin. beta-Cryptoxanthin + 2 Reduced ferredoxin + H+ + Oxygen <=> Zeaxanthin + 2 Oxidized ferredoxin + H2O (R07559, EC 1.14.15.24). Catalysed by beta-carotene 3-hydroxylase: A458_02110.

[Lutein biosynthesis, plants, lycopene => lutein (module M01040, partly present)]
(1) Lycopene => delta-Carotene. Reaction R06963. No gene is listed for this step.
(2) delta-Carotene <=> alpha-Carotene (R06962, EC 5.5.1.19). Catalysed by lycopene beta-cyclase: A458_02095.
(3) alpha-Carotene => Zeinoxanthin. alpha-Carotene + 2 Reduced ferredoxin + H+ + Oxygen <=> Zeinoxanthin + 2 Oxidized ferredoxin + H2O (R07530, EC 1.14.15.24). Catalysed by beta-carotene 3-hydroxylase: A458_02110.
(4) Zeinoxanthin => Lutein. Reaction R07531. No gene is listed for this step.

[Further reactions]
- Canthaxanthin => Phoenicoxanthin. Canthaxanthin + 2 Reduced ferredoxin + H+ + Oxygen <=> Phoenicoxanthin + 2 Oxidized ferredoxin + H2O (R07568, EC 1.14.15.24). Catalysed by beta-carotene 3-hydroxylase: A458_02110.
- Phoenicoxanthin => Astaxanthin. Phoenicoxanthin + 2 Reduced ferredoxin + H+ + Oxygen <=> Astaxanthin + 2 Oxidized ferredoxin + H2O (R07572, EC 1.14.15.24). Catalysed by beta-carotene 3-hydroxylase: A458_02110.
- Prephytoene diphosphate => 15-cis-Phytoene. Prephytoene diphosphate <=> all-trans-Phytoene + Diphosphate (R07270, EC 2.5.1.32). Catalysed by 15-cis-phytoene synthase: A458_02105.
- all-trans-Neurosporene <=> beta-Zeacarotene (R04801, EC 5.5.1.19). Catalysed by lycopene beta-cyclase: A458_02095.
- beta-Zeacarotene <=> 7,8-Dihydro-beta-carotene (R07856, EC 5.5.1.19). Catalysed by lycopene beta-cyclase: A458_02095.
- alpha-Cryptoxanthin => Lutein. alpha-Cryptoxanthin + 2 Reduced ferredoxin + H+ + Oxygen <=> Lutein + 2 Oxidized ferredoxin + H2O (R07851, EC 1.14.15.24). Catalysed by beta-carotene 3-hydroxylase: A458_02110.
- Echinenone => 3'-Hydroxyechinenone. Echinenone + 2 Reduced ferredoxin + H+ + Oxygen <=> 3'-Hydroxyechinenone + 2 Oxidized ferredoxin + H2O (R07561, EC 1.14.15.24). Catalysed by beta-carotene 3-hydroxylase: A458_02110.
- 3'-Hydroxyechinenone => Adonixanthin. 3'-Hydroxyechinenone + 2 Reduced ferredoxin + H+ + Oxygen <=> Adonixanthin + 2 Oxidized ferredoxin + H2O (R07569, EC 1.14.15.24). Catalysed by beta-carotene 3-hydroxylase: A458_02110.
- Echinenone => 3-Hydroxyechinenone. Echinenone + 2 Reduced ferredoxin + H+ + Oxygen <=> 3-Hydroxyechinenone + 2 Oxidized ferredoxin + H2O (R07562, EC 1.14.15.24). Catalysed by beta-carotene 3-hydroxylase: A458_02110.
- 3-Hydroxyechinenone => Adonixanthin. 3-Hydroxyechinenone + 2 Reduced ferredoxin + H+ + Oxygen <=> Adonixanthin + 2 Oxidized ferredoxin + H2O (R07570, EC 1.14.15.24). Catalysed by beta-carotene 3-hydroxylase: A458_02110.
- Zeaxanthin => Zeaxanthin diglucoside. Zeaxanthin + 2 UDP-glucose <=> Zeaxanthin diglucoside + 2 UDP (R07574, EC 2.4.1.276). Catalysed by zeaxanthin glucosyltransferase: A458_02090.

[Modules complete in this genome]
- Lycopene biosynthesis, geranylgeranyl-PP => lycopene (M00097)
- Zeaxanthin biosynthesis, lycopene => beta-carotene => zeaxanthin (M01045)
